# Fatty acid degradation - Rickettsia bellii RML369-C
KEGG pathway rbe00071
Organism: Rickettsia bellii RML369-C (Prokaryotes > Bacteria > Alphaproteobacteria > Rickettsia)
The steps and any description are KEGG's general ones. This genome's genes are matched to them by orthology.
Class: Metabolism > Lipid metabolism

Reactions:
* 3-Oxohexanoyl-CoA <=> Butanoyl-CoA + Acetyl-CoA. Acetyl-CoA + Butanoyl-CoA <=> CoA + 3-Oxohexanoyl-CoA (R01177, EC 2.3.1.9). Catalysed by acetyl-CoA C-acetyltransferase: paaJ (RBE_0139).
* Acetoacetyl-CoA <=> Acetyl-CoA. 2 Acetyl-CoA <=> CoA + Acetoacetyl-CoA (R00238, EC 2.3.1.9). Catalysed by acetyl-CoA C-acetyltransferase: paaJ.
* Acyl-carrier protein + Long-chain fatty acid <=> Long-chain acyl-[acyl-carrier protein]. ATP + Long-chain fatty acid + Acyl-carrier protein <=> AMP + Diphosphate + Long-chain acyl-[acyl-carrier protein] (R01406, EC 6.2.1.20). Catalysed by acyl-[acyl-carrier-protein]-phospholipid O-acyltransferase / long-chain-fatty-acid--[acyl-carrier-protein] ligase: aas (RBE_0465).
